Sphingolipid metabolism in Streptococcus periodonticum
Subsystem of 2490633.3 (emmamglass/ProbioticsAndWomensHealth), a genome-scale metabolic model of Streptococcus periodonticum. It holds 3 reactions and 3 genes.
The model file names no subsystems; reactions are grouped by the subsystem or pathway that their identifiers have in BiGG, VMH, KEGG or MetaCyc, so a group may be only a fragment of its pathway.
Identifiers like vir:X953_15095 are KEGG genes, often of other species, which seem to stand in for this genome's matching genes.

1. Sulfatide sulfohydrolase (rxn06798_c), EC 3.1.6.1, 3.1.6.8
   Sulfatide + H2O <=> Cerebroside + Sulfate + H+  (cytosol)
   Genes: vir:X953_15095

2. Sphinganine Nadp 3 Oxidoreductase (rxn31436_c), EC 1.1.1.102
   Sphinganine + NADP <=> 3-Dehydrosphinganine + NADPH + H+  (cytosol)
   Genes: lfs:HFV01_11640

3. R06099 (rxn15402_c), EC 3.2.1.23
   LacCer + H2O <=> alpha-D-Galactose + Glucocerebroside  (cytosol)
   Genes: fpal:HYN49_04050